Phenylpropanoid biosynthesis in Collinsella vaginalis
Subsystem of 1870987.3 (emmamglass/ProbioticsAndWomensHealth), a genome-scale metabolic model of Collinsella vaginalis. It holds 3 reactions and 3 genes.
The model file names no subsystems; reactions are grouped by the subsystem or pathway that their identifiers have in BiGG, VMH, KEGG or MetaCyc, so a group may be only a fragment of its pathway.
Identifiers like ols:Olsu_1465 are KEGG genes, often of other species, which seem to stand in for this genome's matching genes.

reaction | equation | compartment | EC | gene rule | PMID
phenylacrylic acid decarboxylase | 4-Coumarate + H+ => 4-Vinylphenol + CO2 | cytosol | 4.1.1.- | ols:Olsu_1465 | -
rxn02415 | Caffeate + H+ => 3,4-Dihydroxystyrene + CO2 | cytosol | 4.1.1.- | ols:Olsu_1465 | -
Beta-D-Glucosyl-2-Coumarinate Glucohydrolase | beta-D-Glucosyl-2-coumarinate + H2O <=> 2-Coumarinate + beta-D-Glucose | cytosol | 3.2.1.21 | now:GBF35_11770 or noa:BKM31_32915 | -

Genes: ols:Olsu_1465, now:GBF35_11770, noa:BKM31_32915